A KEGG organism pathway
Organism: Bacillus mojavensis (Prokaryotes > Bacteria > Bacilli > Bacillus)
The steps and any description are KEGG's general ones. This genome's genes are matched to them by orthology.

Genes:
- mutS (HC660_17670): DNA mismatch repair recognition factor [K03555]
- mutSB (HC660_27350): Homologous recombination factor [K07456]
- mutL (HC660_17680): DNA mismatch repair endonuclease [K03572]
- pcrA (HC660_06970): ATP-dependent DNA helicase UvrD/PcrA [K03657; EC 5.6.2.4]
- yjcD (HC660_12410): Putative ATP-dependent DNA helicase YjcD [K03657; EC 5.6.2.4]
- helD (HC660_32300): ATP-dependent DNA helicase transcription factor [K03657; EC 5.6.2.4]
- xseA (HC660_23100): Exodeoxyribonuclease VII large subunit [K03601; EC 3.1.11.6]
- xseB (HC660_23090): Exodeoxyribonuclease VII small subunit [K03602; EC 3.1.11.6]
- recJ (HC660_25630): Single-stranded-DNA-specific exonuclease RecJ [K07462; EC 3.1.-.-]
- ssbB (HC660_35250): Single-stranded DNA-binding protein [K03111]
- ssbA (HC660_40110): Single-stranded DNA-binding protein [K03111]
- dnaEC (HC660_28010): DNA polymerase III alpha subunit [K02337; EC 2.7.7.7]
- polC (HC660_17230): DNA polymerase III (alpha subunit) [K03763; EC 2.7.7.7]
- dnaN (HC660_00020): DNA polymerase III beta subunit [K02338; EC 2.7.7.7]
- dnaX (HC660_00250): DNA polymerase III subunits gamma and tau [K02343; EC 2.7.7.7]
- holA (HC660_24370): DNA polymerase III delta subunit [K02340; EC 2.7.7.7]
- holB (HC660_00420): DNA polymerase III delta prime subunit [K02341; EC 2.7.7.7]
- ligA (HC660_06980): DNA ligase (NAD-dependent) [K01972; EC 6.5.1.2]

The pathway described above: Mismatch repair - Bacillus mojavensis
KEGG pathway bmoj03430
Class: Genetic Information Processing > Replication and repair
